Protein export - Photorhabdus asymbiotica
KEGG pathway pay03060
Organism: Photorhabdus asymbiotica (Prokaryotes > Bacteria > Enterobacteria > Photorhabdus)
Derived from the reference map by orthology, which does not show that the pathway is active here.
Class: Genetic Information Processing > Folding, sorting and degradation

[Genes]
  secY (PAU_04196): preprotein translocase secy subunit [K03076]
  secE (PAU_00344): inner membrane preprotein translocase [K03073]
  secG (PAU_04032): protein-export membrane protein secg (preprotein translocase band subunit) (p12) [K03075]
  PAU_03488: Protein-export membrane protein secD [K03072]
  PAU_03487: Protein-export membrane protein SecF [K03074]
  PAU_03489: Hypothetical protein yajC [K03210]
  oxaA (PAU_04398): similar to 60 kda inner-membrane protein yidc of escherichia coli [K03217]
  secA (PAU_01122): preprotein translocase seca subunit [K03070; EC 7.4.2.8]
  secB (PAU_04347): protein-export protein secb [K03071]
  secM (PAU_01121): secretion monitor precursor [K13301]
  ffh (PAU_03205): signal recognition particle protein (fifty-four homolog) [K03106; EC 3.6.5.4]
  ftsY (PAU_03729): cell division protein ftsy [K03110]
  arsA (PAU_02194): arsenical pump-driving ATPase [K01551; EC 7.3.2.7, 7.3.-.-]
  tatA (PAU_03881): sec-independent protein translocase protein tata/e homolog [K03116]
  tatB (PAU_03880): sec-independent protein translocase protein tatb homolog [K03117]
  tatC (PAU_03879): sec-independent protein translocase protein [K03118]
  lepB (PAU_01304): signal peptidase I [K03100; EC 3.4.21.89]
  lspA (PAU_00556): lipoprotein signal peptidase [K03101; EC 3.4.23.36]
